EMBL GEMs Mucilaginibacter mallensis MP1X4: Pyrimidine metabolism
Organism: Mucilaginibacter mallensis MP1X4
5 reactions and 4 genes.
The model file names no subsystems; reactions are grouped by the subsystem or pathway that their identifiers have in BiGG, VMH, KEGG or MetaCyc, so a group may be only a fragment of its pathway.

- DCMP + H+ + H2O <-> DUMP + Ammonium in the cytosol. DCMP deaminase (EC 3.5.4.12), encoded by WP_091370787.1.
- CTP + H+ + H2O -> Ammonium + UTP in the cytosol. DCTP deaminase (EC 3.5.4.13), encoded by WP_091368438.1.
- Cytidine + ITP -> CMP + H+ + IDP in the cytosol. ITP:cytidine 5'-phosphotransferase (EC 2.7.1.48), encoded by WP_091371141.1.
- H+ + IDP + Phosphoenolpyruvate -> ITP + Pyruvate in the cytosol. Pyruvate kinase(5) (EC 2.7.1.40), encoded by WP_091367663.1.
- ITP + Uridine -> H+ + IDP + UMP in the cytosol. Uridine kinase (ITP:Uridine) (EC 2.7.1.48), encoded by WP_091371141.1.